# Sulfolobus acidocaldarius Ron12/I

Carbohydrate-active enzymes of this genome, by CAZy family (locus or protein name [GenBank protein]).
Taxonomy ID: 1028567
Lineage: cellular organisms; Archaea; Thermoproteati; Thermoproteota; Thermoprotei; Sulfolobales; Sulfolobaceae; Sulfolobus; Sulfolobus acidocaldarius
Glycoside Hydrolases (GH) in 11 proteins; GlycosylTransferases (GT) in 28 proteins; Carbohydrate-Binding Modules (CBM) in 2 proteins

GH1
  SacRon12I_09050 [AGE74039.1]
GH12
  SacRon12I_09070 [AGE74043.1]
GH13
  SacRon12I_06985 [AGE73632.1]
GH15
  SacRon12I_05840 [AGE73404.1]
  SacRon12I_06100 [AGE73456.1]
  SacRon12I_08865 [AGE74004.1]
GH31
  SacRon12I_05645 [AGE73367.1]
GH57
  SacRon12I_05655 [AGE73369.1]
  SacRon12I_05850 [AGE73406.1]
GT2
  SacRon12I_05090 [AGE73262.1]
  SacRon12I_09395 [AGE74106.1]
  SacRon12I_09415 [AGE74110.1]
  SacRon12I_01345 [AGE72525.1]
  SacRon12I_00590 [AGE72374.1]
  SacRon12I_07290 [AGE73693.1]
  SacRon12I_09385 [AGE74104.1]
  SacRon12I_04890 (fragment) [AGE73222.1]
  SacRon12I_09145 [AGE74056.1]
  SacRon12I_04630 [AGE73170.1]
GT4
  SacRon12I_09375 [AGE74102.1]
  SacRon12I_04210 [AGE73086.1]
  SacRon12I_09465 [AGE74120.1]
  SacRon12I_03905 [AGE73026.1]
  SacRon12I_08925 [AGE74016.1]
  SacRon12I_09455 [AGE74118.1]
  SacRon12I_06095 [AGE73455.1]
  SacRon12I_09460 [AGE74119.1]
  SacRon12I_09410 [AGE74109.1]
  SacRon12I_09355 (fragment) [AGE74098.1]
  SacRon12I_09420 [AGE74111.1]
GT5
  SacRon12I_05855 [AGE73407.1]
GT21
  SacRon12I_00965 [AGE72449.1]
GT35
  SacRon12I_01440 [AGE72544.1]
GT66
  SacRon12I_06205 [AGE73477.1]
GT115
  SacRon12I_06160 [AGE73468.1]
GTnc
  SacRon12I_10090 [AGE74236.1]
  SacRon12I_02065 [AGE72669.1]
CBM48+GH13
  SacRon12I_06990 [AGE73633.1]
  SacRon12I_06995 [AGE73634.1]